Organism: Candidatus Profftia tarda, genome GCF_904848675.1 (Gammaproteobacteria); 1 of 4 orthologous groups of one pathway present.

- GlyA, Glycine/serine hydroxymethyltransferase (COG0112; EC 2.1.2.1): KTT71_RS00090 (WP_216782465.1, 417 aa)
  (6R)-5,10-methylene-5,6,7,8-tetrahydrofolate + glycine + H2O = (6S)-5,6,7,8-tetrahydrofolate + L-serine
Not found in this genome: SerA (COG0111), SerC (COG1932), SerB (COG0560)

Pathway or system: Serine biosynthesis.
